# One carbon pool by folate - Serpentinimonas raichei
KEGG pathway cbaa00670
Organism: Serpentinimonas raichei (Prokaryotes > Bacteria > Betaproteobacteria > Serpentinimonas)
Derived from the reference map by orthology, which does not show that the pathway is active here.
Class: Metabolism > Metabolism of cofactors and vitamins

## C1-unit interconversion, prokaryotes (module M00140, partly present)
Step 1: Tetrahydrofolate <=> 5,10-Methylenetetrahydrofolate. 5,10-Methylenetetrahydrofolate + Glycine + H2O <=> Tetrahydrofolate + L-Serine (R00945, EC 2.1.2.1). Catalysed by glycine hydroxymethyltransferase: glyA (SRAA_1572).
Step 2: 5,10-Methylenetetrahydrofolate <=> 5,10-Methenyltetrahydrofolate. 5,10-Methylenetetrahydrofolate + NADP+ <=> 5,10-Methenyltetrahydrofolate + NADPH (R01220, EC 1.5.1.5). Catalysed by methylenetetrahydrofolate dehydrogenase (NADP+) / methenyltetrahydrofolate cyclohydrolase: folD (SRAA_1090).
Step 3: 5,10-Methenyltetrahydrofolate <=> 10-Formyltetrahydrofolate. 5,10-Methenyltetrahydrofolate + H2O <=> 10-Formyltetrahydrofolate + H+ (R01655, EC 3.5.4.9). Catalysed by methylenetetrahydrofolate dehydrogenase (NADP+) / methenyltetrahydrofolate cyclohydrolase: folD.
Step 4: 10-Formyltetrahydrofolate <=> Tetrahydrofolate. Reaction R00943. No gene is listed for this step.

## Further reactions
- 5-Methyltetrahydrofolate <=> Tetrahydrofolate. 5-Methyltetrahydrofolate + L-Homocysteine <=> Tetrahydrofolate + L-Methionine (R00946, EC 2.1.1.13). Catalysed by 5-methyltetrahydrofolate--homocysteine methyltransferase: SRAA_1961, SRAA_2360.
- Tetrahydrofolate <=> 5,10-Methylenetetrahydrofolate. [Protein]-S8-aminomethyldihydrolipoyllysine + Tetrahydrofolate <=> Dihydrolipoylprotein + 5,10-Methylenetetrahydrofolate + Ammonia (R04125, EC 2.1.2.10). Catalysed by glycine cleavage system T protein (aminomethyltransferase): SRAA_1418.
- 5,10-Methylenetetrahydrofolate <=> Dihydrofolate. dUMP + 5,10-Methylenetetrahydrofolate <=> Dihydrofolate + dTMP (R02101, EC 2.1.1.45). Catalysed by thymidylate synthase: thyA (SRAA_0892).
- Dihydrofolate <=> Tetrahydrofolate. Tetrahydrofolate + NAD+ <=> Dihydrofolate + NADH + H+ (R00936, EC 1.5.1.3). Catalysed by dihydrofolate reductase: SRAA_1556.
- Dihydrofolate <=> Tetrahydrofolate. Tetrahydrofolate + NADP+ <=> Dihydrofolate + NADPH + H+ (R00939, EC 1.5.1.3). Catalysed by dihydrofolate reductase: SRAA_1556.
- 5,10-Methylenetetrahydrofolate => 5-Methyltetrahydrofolate. 5-Methyltetrahydrofolate + NAD+ <=> 5,10-Methylenetetrahydrofolate + NADH + H+ (R07168, EC 1.5.1.54). Catalysed by methylenetetrahydrofolate reductase (NADH): SRAA_1969.
- 5,10-Methenyltetrahydrofolate => Folinic acid. Folinic acid <=> 5,10-Methenyltetrahydrofolate + H2O (R02300, EC 2.1.2.10). Catalysed by glycine cleavage system T protein (aminomethyltransferase): SRAA_1418.
- Folinic acid => 5,10-Methenyltetrahydrofolate. ATP + Folinic acid + H+ <=> ADP + Orthophosphate + 5,10-Methenyltetrahydrofolate (R02301, EC 6.3.3.2). Catalysed by 5-formyltetrahydrofolate cyclo-ligase: SRAA_1744.
- 5,10-Methenyltetrahydrofolate => Tetrahydrofolate. 5'-Phosphoribosylglycinamide + 5,10-Methenyltetrahydrofolate + H2O <=> 5'-Phosphoribosyl-N-formylglycinamide + Tetrahydrofolate (R04326, EC 2.1.2.2). Catalysed by phosphoribosylglycinamide formyltransferase 1: purN (SRAA_1772).
- 10-Formyltetrahydrofolate => Tetrahydrofolate. 10-Formyltetrahydrofolate + H2O <=> Formate + Tetrahydrofolate (R00944, EC 3.5.1.10). Catalysed by formyltetrahydrofolate deformylase: SRAA_0107.
- 10-Formyltetrahydrofolate => Tetrahydrofolate. L-Methionyl-tRNA + 10-Formyltetrahydrofolate <=> Tetrahydrofolate + N-Formylmethionyl-tRNA (R03940, EC 2.1.2.9). Catalysed by methionyl-tRNA formyltransferase: fmt (SRAA_0176).
- 10-Formyltetrahydrofolate <=> Tetrahydrofolate. 10-Formyltetrahydrofolate + 5'-Phosphoribosylglycinamide <=> Tetrahydrofolate + 5'-Phosphoribosyl-N-formylglycinamide (R04325, EC 2.1.2.2). Catalysed by phosphoribosylglycinamide formyltransferase 1: purN.
- 10-Formyltetrahydrofolate <=> Tetrahydrofolate. 10-Formyltetrahydrofolate + 1-(5'-Phosphoribosyl)-5-amino-4-imidazolecarboxamide <=> Tetrahydrofolate + 1-(5'-Phosphoribosyl)-5-formamido-4-imidazolecarboxamide (R04560, EC 2.1.2.3). Catalysed by phosphoribosylaminoimidazolecarboxamide formyltransferase / IMP cyclohydrolase: purH (SRAA_1223).
- Folate => Tetrahydrofolate. Tetrahydrofolate + 2 NAD+ <=> Folate + 2 NADH + 2 H+ (R00937, EC 1.5.1.3). Catalysed by dihydrofolate reductase: SRAA_1556.
- Folate => Tetrahydrofolate. Tetrahydrofolate + 2 NADP+ <=> Folate + 2 NADPH + 2 H+ (R00940, EC 1.5.1.3). Catalysed by dihydrofolate reductase: SRAA_1556.
- Folate <=> Dihydrofolate. Dihydrofolate + NAD+ <=> Folate + NADH + H+ (R02235, EC 1.5.1.3). Catalysed by dihydrofolate reductase: SRAA_1556.
- Folate <=> Dihydrofolate. Dihydrofolate + NADP+ <=> Folate + NADPH + H+ (R02236, EC 1.5.1.3). Catalysed by dihydrofolate reductase: SRAA_1556.

## Modules complete in this genome
- Tetrahydrofolate biosynthesis, GTP => THF (M00126)
- Glycine cleavage system (M00621)
